EMBL GEMs Neptunomonas japonica DSM 18939: Transport, Outer Membrane Porin
Organism: Neptunomonas japonica DSM 18939
79 reactions and 5 genes.
The model file names no subsystems; reactions are grouped by the subsystem or pathway that their identifiers have in BiGG, VMH, KEGG or MetaCyc, so a group may be only a fragment of its pathway.

1. D Glycerate 2 phosphate transport via diffusion extracellular to periplasm
   D-Glycerate 2-phosphate [extracellular space] <-> D-Glycerate 2-phosphate [periplasm]
   Genes: WP_028469744.1

2. 3 hydroxyphenylacetic acid transport via diffusion extracellular to periplasm
   3 Hydroxyphenylacetic acid [extracellular space] <-> 3 Hydroxyphenylacetic acid [periplasm]
   Genes: WP_028469744.1

3. LalaDgluMdap (tripeptide) transport via diffusion (extracellular to periplasm)
   L-alanine-D-glutamate-meso-2,6-diaminoheptanedioate [extracellular space] <-> L-alanine-D-glutamate-meso-2,6-diaminoheptanedioate [periplasm]

4. 3 Phospho D glycerate transport via diffusion extracellular to periplasm
   3-Phospho-D-glycerate [extracellular space] <-> 3-Phospho-D-glycerate [periplasm]
   Genes: WP_028469744.1

5. 5-Dehydro-D-gluconate transport via diffusion (extracellular to periplasm)
   5-Dehydro-D-gluconate [extracellular space] <-> 5-Dehydro-D-gluconate [periplasm]

6. Cisaconitat transport via diffusion extracellular to periplasm
   Cis-Aconitate [extracellular space] <-> Cis-Aconitate [periplasm]
   Genes: WP_028469744.1 or WP_036551466.1

7. Acetate transport via diffusion (extracellular to periplasm)
   Acetate [extracellular space] <-> Acetate [periplasm]
   Genes: WP_028468089.1 or WP_028471435.1

8. Agmatine transport via diffusion (extracellular to periplasm)
   Agmatine [extracellular space] <-> Agmatine [periplasm]

9. L-alanine transport via diffusion (extracellular to periplasm)
   L-Alanine [extracellular space] <-> L-Alanine [periplasm]

10. L-asparagine transport via diffusion (extracellular to periplasm)
   L-Asparagine [extracellular space] <-> L-Asparagine [periplasm]

11. Butyrate transport via diffusion (extracellular to periplasm)
   Butyrate (n-C4:0) [extracellular space] <-> Butyrate (n-C4:0) [periplasm]
   Genes: WP_028468089.1 or WP_028471435.1

12. Calcium (Ca+2) transport via diffusion (extracellular to periplasm), EC 3.6.3.8
   Calcium [extracellular space] <-> Calcium [periplasm]
   Genes: WP_028468089.1 or WP_028471435.1

13. Cellobiose transport transport via diffusion extracellular to periplasm
   Cellobiose [extracellular space] <-> Cellobiose [periplasm]
   Genes: WP_028469744.1

14. Cellobiose transport via permease
   Cellobiose [periplasm] -> Cellobiose [cytosol]

15. Chloride (Cl-1) transport via diffusion (extracellular to periplasm)
   Chloride [extracellular space] <-> Chloride [periplasm]
   Genes: WP_028468089.1 or WP_028471435.1

16. CO2 transport via diffusion (extracellular to periplasm)
   CO2 [extracellular space] <-> CO2 [periplasm]
   Genes: WP_028468089.1 or WP_028471435.1

17. Cobalt (Co+2) transport via diffusion (extracellular to periplasm)
   Co2+ [extracellular space] <-> Co2+ [periplasm]
   Genes: WP_028468089.1 or WP_028471435.1

18. Copper (Cu+2) transport via diffusion (extracellular to periplasm)
   Cu2+ [extracellular space] <-> Cu2+ [periplasm]
   Genes: WP_028468089.1 or WP_028471435.1

19. D-arabinose transport via diffusion (extracellular to periplasm)
   D Arabinose [extracellular space] <-> D Arabinose [periplasm]
   Genes: WP_028469744.1

20. Decanoate transport via diffusion (extracellular to periplasm)
   Decanoate (n-C10:0) [extracellular space] <-> Decanoate (n-C10:0) [periplasm]

21. Deoxyribose transport via diffusion extracellular to periplasm
   Deoxyribose [extracellular space] <-> Deoxyribose [periplasm]
   Genes: WP_028469744.1

22. Ethanol transport via diffusion (extracellular to periplasm)
   Ethanol [extracellular space] <-> Ethanol [periplasm]
   Genes: WP_028468089.1 or WP_028471435.1

23. Iron (II) transport via diffusion (extracellular to periplasm)
   Fe2+ [extracellular space] <-> Fe2+ [periplasm]
   Genes: WP_028468089.1 or WP_028471435.1

24. Iron (III) transport via diffusion (extracellular to periplasm)
   Fe3+ [extracellular space] <-> Fe3+ [periplasm]
   Genes: WP_028468089.1 or WP_028471435.1

25. Formamide transport via diffusion extracellular to periplasm
   Formamide [extracellular space] <-> Formamide [periplasm]
   Genes: WP_028469744.1

26. Formate transport via diffusion (extracellular to periplasm)
   Formate [extracellular space] <-> Formate [periplasm]
   Genes: WP_028468089.1 or WP_028471435.1

27. D-fructose transport via diffusion (extracellular to periplasm)
   D-Fructose [extracellular space] <-> D-Fructose [periplasm]

28. Glycero-3-phosphoethanolamine transport via diffusion (extracellular to periplasm)
   Sn-Glycero-3-phosphoethanolamine [extracellular space] <-> Sn-Glycero-3-phosphoethanolamine [periplasm]

29. D-glucuronat transport via diffusion (extracellular to periplasm)
   D-Glucuronate [extracellular space] <-> D-Glucuronate [periplasm]
   Genes: WP_028468089.1 or WP_028471435.1

30. Glycine betaine transport via diffusion (extracellular to periplasm)
   Glycine betaine [extracellular space] <-> Glycine betaine [periplasm]

31. Glycerol-3-phosphate transport via diffusion (extracellular to periplasm)
   Glycerol 3-phosphate [extracellular space] <-> Glycerol 3-phosphate [periplasm]

32. Glycerol transport via diffusion (extracellular to periplasm)
   Glycerol [extracellular space] <-> Glycerol [periplasm]
   Genes: WP_028468089.1 or WP_028471435.1

33. Glycine transport via diffusion (extracellular to periplasm)
   Glycine [extracellular space] <-> Glycine [periplasm]

34. H2O transport via diffusion (extracellular to periplasm)
   H2O [extracellular space] <-> H2O [periplasm]
   Genes: WP_028468089.1 or WP_028469724.1 or WP_028471435.1 (can also be spontaneous)

35. H2s transport via diffusion (extracellular to periplasm)
   Hydrogen sulfide [extracellular space] <-> Hydrogen sulfide [periplasm]

36. Hydrogen transport via diffusion (extracellular to periplasm)
   H2 [extracellular space] <-> H2 [periplasm]
   Genes: WP_028468089.1 or WP_028471435.1

37. L-histidine transport via diffusion (extracellular to periplasm)
   L-Histidine [extracellular space] <-> L-Histidine [periplasm]

38. Proton transport via diffusion (extracellular to periplasm)
   H+ [extracellular space] <-> H+ [periplasm]
   Genes: WP_028468089.1 or WP_028471435.1

39. Hexanoate transport via diffusion (extracellular to periplasm)
   Hexanoate (n-C6:0) [extracellular space] <-> Hexanoate (n-C6:0) [periplasm]

40. Hypoxanthine transport via diffusion (extracellular to periplasm)
   Hypoxanthine [extracellular space] <-> Hypoxanthine [periplasm]
   Genes: WP_028468089.1 or WP_028471435.1

41. Citrate transport via diffusion extracellular to periplasm
   Isocitrate [extracellular space] <-> Isocitrate [periplasm]
   Genes: WP_028469744.1 or WP_036551466.1

42. L-isoleucine transport via diffusion (extracellular to periplasm)
   L-Isoleucine [extracellular space] <-> L-Isoleucine [periplasm]
   Genes: WP_028468089.1 or WP_028471435.1

43. Isethionate transport via diffusion (extracellular to periplasm)
   Isethionic acid [extracellular space] <-> Isethionic acid [periplasm]
   Genes: WP_028468089.1 or WP_028471435.1

44. Potassium transport via diffusion (extracellular to periplasm)
   Potassium [extracellular space] <-> Potassium [periplasm]
   Genes: WP_028468089.1 or WP_028471435.1

45. L-leucine transport via diffusion (extracellular to periplasm)
   L-Leucine [extracellular space] <-> L-Leucine [periplasm]
   Genes: WP_028468089.1 or WP_028471435.1

46. L-lysine transport via diffusion (extracellular to periplasm)
   L-Lysine [extracellular space] <-> L-Lysine [periplasm]
   Genes: WP_028468089.1 or WP_028471435.1

47. Melibiose transport via diffusion (extracellular to periplasm)
   Melibiose [extracellular space] <-> Melibiose [periplasm]

48. Methanol transport via diffusion (extracellular to periplasm)
   Methanol [extracellular space] <-> Methanol [periplasm]
   Genes: WP_028468089.1 or WP_028471435.1

49. L-methionine transport via diffusion (extracellular to periplasm)
   L-Methionine [extracellular space] <-> L-Methionine [periplasm]

50. Magnesium (Mg+2) transport via diffusion (extracellular to periplasm)
   Magnesium [extracellular space] <-> Magnesium [periplasm]
   Genes: WP_028468089.1 or WP_028471435.1

51. Manganese (Mn+2) transport via diffusion (extracellular to periplasm)
   Mn2+ [extracellular space] <-> Mn2+ [periplasm]
   Genes: WP_028468089.1 or WP_028471435.1

52. Molybdate transport via diffusion (extracellular to periplasm)
   Molybdate [extracellular space] <-> Molybdate [periplasm]
   Genes: WP_028468089.1 or WP_028471435.1

53. Methanesulfonate transport via diffusion (extracellular to periplasm)
   Methanesulfonate [extracellular space] <-> Methanesulfonate [periplasm]
   Genes: WP_028468089.1 or WP_028471435.1

54. Nitrious oxide transport via diffusion (extracellular to periplasm)
   Nitrous oxide [extracellular space] <-> Nitrous oxide [periplasm]

55. Sodium transport via diffusion (extracellular to periplasm)
   Sodium [extracellular space] <-> Sodium [periplasm]
   Genes: WP_028468089.1 or WP_028471435.1

56. Ammonia transport via diffusion (extracellular to periplasm)
   Ammonium [extracellular space] <-> Ammonium [periplasm]
   Genes: WP_028468089.1 or WP_028471435.1 (can also be spontaneous)

57. Nickel transport via diffusion (extracellular to periplasm)
   Nickel [extracellular space] <-> Nickel [periplasm]
   Genes: WP_028468089.1 or WP_028471435.1

58. Nitrite transport via diffusion (extracellular to periplasm)
   Nitrite [extracellular space] <-> Nitrite [periplasm]
   Genes: WP_028468089.1 or WP_028471435.1

59. Nitrate transport via diffusion (extracellular to periplasm)
   Nitrate [extracellular space] <-> Nitrate [periplasm]
   Genes: WP_028468089.1 or WP_028471435.1

60. Oxaloacetate transport via diffusion extracellular to periplasm, EC 5.3.2.2
   Oxaloacetate [extracellular space] <-> Oxaloacetate [periplasm]
   Genes: WP_028469744.1

61. Octanoate transport via diffusion (extracellular to periplasm)
   Octanoate (n-C8:0) [extracellular space] <-> Octanoate (n-C8:0) [periplasm]

62. Phenethylacetaldehyde transport via diffusion (extracellular to periplasm)
   Phenylacetaldehyde [extracellular space] <-> Phenylacetaldehyde [periplasm]

63. Phosphate transport via diffusion (extracellular to periplasm)
   Phosphate [extracellular space] <-> Phosphate [periplasm]
   Genes: WP_028468089.1 or WP_028471435.1

64. Propionate transport via diffusion
   Propionate (n-C3:0) [extracellular space] <-> Propionate (n-C3:0) [periplasm]
   Genes: WP_028468089.1 or WP_028471435.1

65. 3-phenylpropionate transport via diffusion (extracellular to periplasm)
   Phenylpropanoate [extracellular space] <-> Phenylpropanoate [periplasm]

66. L-Prolinylglycine transport via diffusion (extracellular to periplasm)
   L-Prolinylglycine [extracellular space] <-> L-Prolinylglycine [periplasm]

67. L-proline transport via diffusion (extracellular to periplasm)
   L-Proline [extracellular space] <-> L-Proline [periplasm]
   Genes: WP_036551466.1

68. Pyruvate transport via diffusion (extracellular to periplasm)
   Pyruvate [extracellular space] <-> Pyruvate [periplasm]
   Genes: WP_028468089.1 or WP_028471435.1

69. Raffinose transport transport via diffusion extracellular to periplasm
   Raffinose [extracellular space] <-> Raffinose [periplasm]
   Genes: WP_028469744.1

70. Sulfite transport via diffusion (extracellular to periplasm)
   Sulfite [extracellular space] <-> Sulfite [periplasm]
   Genes: WP_028468089.1 or WP_028471435.1

71. Sulfate transport via diffusion (extracellular to periplasm)
   Sulfate [extracellular space] <-> Sulfate [periplasm]
   Genes: WP_028468089.1 or WP_028471435.1

72. Spermidine transport via diffusion (extracellular to periplasm)
   Spermidine [extracellular space] <-> Spermidine [periplasm]

73. Taurine transport via diffusion (extracellular to periplasm)
   Taurine [extracellular space] <-> Taurine [periplasm]
   Genes: WP_028468089.1 or WP_028471435.1

74. Tetrathionate transport via diffusion extracellular to periplasm
   Tetrathionate [extracellular space] <-> Tetrathionate [periplasm]
   Genes: WP_028469744.1

75. L-threonine transport via diffusion (extracellular to periplasm)
   L-Threonine [extracellular space] <-> L-Threonine [periplasm]

76. Thiosulfate transport via diffusion (extracellular to periplasm)
   Thiosulfate [extracellular space] <-> Thiosulfate [periplasm]
   Genes: WP_028468089.1 or WP_028471435.1

77. L-tyrosine transport via diffusion (extracellular to periplasm)
   L-Tyrosine [extracellular space] <-> L-Tyrosine [periplasm]

78. L-valine transport via diffusion (extracellular to periplasm)
   L-Valine [extracellular space] <-> L-Valine [periplasm]
   Genes: WP_028468089.1 or WP_028471435.1

79. Zinc (Zn+2) transport via diffusion (extracellular to periplasm)
   Zinc [extracellular space] <-> Zinc [periplasm]
   Genes: WP_028468089.1 or WP_028471435.1

Genes: WP_028469744.1, WP_036551466.1, WP_028468089.1, WP_028471435.1, WP_028469724.1